ecModel (Yeast-Species-GEMs, ec_Zygosaccharomyces_rouxii_GEM): Biosynthesis of secondary metabolites (part 1 of 6)
Organism: Zygosaccharomyces rouxii
869 reactions and 245 genes.

1. 2-dehydropantoate 2-reductase, EC 1.1.1.169
   2-dehydropantoate + H+ + NADPH → (R)-pantoate + NADP(+)  (cytoplasm)
   Genes: C5DU61_ZYGRC

2. pantothenate synthase (arm)
   (R)-pantoate + ATP + beta-alanine → pmet_r_0843  (cytoplasm)
   Genes: C5DNV5_ZYGRC or C5DWI8_ZYGRC or C5DVS6_ZYGRC or C5E400_ZYGRC

3. pantothenate synthase (No1)
   pmet_r_0843 + 4.1459e-08 prot_C5DNV5 → (R)-pantothenate + AMP + diphosphate + H+  (cytoplasm)
   Genes: C5DNV5_ZYGRC

4. pantothenate synthase (No2)
   pmet_r_0843 + 4.6296e-05 prot_C5DWI8 → (R)-pantothenate + AMP + diphosphate + H+  (cytoplasm)
   Genes: C5DWI8_ZYGRC

5. pantothenate synthase (No3)
   pmet_r_0843 + 4.1459e-08 prot_C5DVS6 → (R)-pantothenate + AMP + diphosphate + H+  (cytoplasm)
   Genes: C5DVS6_ZYGRC

6. pantothenate synthase (No4)
   pmet_r_0843 + 4.1459e-08 prot_C5E400 → (R)-pantothenate + AMP + diphosphate + H+  (cytoplasm)
   Genes: C5E400_ZYGRC

7. aldehyde dehydrogenase (acetaldehyde, NADP), EC 1.2.1.4
   acetaldehyde + H2O + NADP(+) → acetate + 2 H+ + NADPH  (cytoplasm)
   Genes: C5DSI8_ZYGRC or C5DTH7_ZYGRC

8. acetyl-CoA synthetase (arm)
   acetate + ATP + CoA → pmet_r_0112  (cytoplasm)
   Genes: C5DSJ7_ZYGRC or C5DYN3_ZYGRC

9. acetyl-CoA synthetase (No1)
   pmet_r_0112 + 4.1708e-06 prot_C5DSJ7 → acetyl-CoA + AMP + diphosphate  (cytoplasm)
   Genes: C5DSJ7_ZYGRC

10. 2-isopropylmalate synthase, EC 2.3.3.13
   3-methyl-2-oxobutanoate + acetyl-CoA + H2O → 2-isopropylmalate + CoA + H+  (cytoplasm)
   Genes: C5DRM6_ZYGRC or ZYRO0C05324g

11. 2-isopropylmalate hydratase (reversible) (No1)
   2-isopropylmalate + 2.9965e-05 prot_C5E063 → 2-isopropylmaleic acid + H2O  (cytoplasm)
   Genes: C5E063_ZYGRC

12. 2-isopropylmalate hydratase (No1)
   2-isopropylmaleic acid + H2O + 2.9965e-05 prot_C5E063 → 2-isopropylmalate  (cytoplasm)
   Genes: C5E063_ZYGRC

13. 3-isopropylmalate dehydratase (reversible) (No1)
   2-isopropylmaleic acid + H2O + 2.9965e-05 prot_C5E063 → (2R,3S)-3-isopropylmalate  (cytoplasm)
   Genes: C5E063_ZYGRC

14. 3-isopropylmalate dehydratase (No1)
   (2R,3S)-3-isopropylmalate + 2.9965e-05 prot_C5E063 → 2-isopropylmaleic acid + H2O  (cytoplasm)
   Genes: C5E063_ZYGRC

15. 3-isopropylmalate dehydrogenase (No1)
   (2R,3S)-3-isopropylmalate + NAD + 3.0694e-05 prot_Q96WI0 → (2S)-2-isopropyl-3-oxosuccinate + H+ + NADH  (cytoplasm)
   Genes: LEU3

16. 2-oxo-4-methyl-3-carboxypentanoate decarboxylation (No1)
   (2S)-2-isopropyl-3-oxosuccinate + H+ + 2.2474e-07 prot_C5E1Q1 → 4-methyl-2-oxopentanoate + CO2  (cytoplasm)
   Genes: C5E1Q1_ZYGRC

17. 4-methyl-2-oxopentanoate decarboxylase, EC 4.1.1.-
   4-methyl-2-oxopentanoate + H+ → 3-methylbutanal + CO2  (cytoplasm)
   Genes: C5DQ40_ZYGRC or C5DX22_ZYGRC

18. aldehyde dehydrogenase (isoamyl alcohol, NADP), EC 1.1.1.2
   3-methylbutanal + H+ + NADPH → isoamylol + NADP(+)  (cytoplasm)
   Genes: ZYRO0G10318g

19. aldehyde dehydrogenase (indole-3-acetaldehyde, NADP), EC 1.2.1.4
   H2O + indol-3-ylacetaldehyde + NADP(+) → 2 H+ + indole-3-acetate + NADPH  (cytoplasm)
   Genes: C5DSI8_ZYGRC or C5DTH7_ZYGRC

20. glucose 6-phosphate dehydrogenase (No1)
   D-glucose 6-phosphate + NADP(+) + 4.8648e-07 prot_C5DYT8 → 6-O-phosphono-D-glucono-1,5-lactone + H+ + NADPH  (cytoplasm)
   Genes: C5DYT8_ZYGRC

21. 6-phosphogluconolactonase, EC 3.1.1.31
   6-O-phosphono-D-glucono-1,5-lactone + H2O → 6-phospho-D-gluconate + H+  (cytoplasm)
   Genes: ZYRO0C11484g

22. phosphogluconate dehydrogenase (No1)
   6-phospho-D-gluconate + NADP(+) + 3.8052e-06 prot_C5DVM4 → CO2 + D-ribulose 5-phosphate + NADPH  (cytoplasm)
   Genes: ZYRO0D07876g

23. ribose-5-phosphate isomerase, EC 5.3.1.6
   D-ribulose 5-phosphate → ribose-5-phosphate  (cytoplasm)
   Genes: C5E421_ZYGRC

24. phosphoribosylpyrophosphate synthetase, EC 2.7.6.1
   ATP + ribose-5-phosphate → AMP + H+ + PRPP  (cytoplasm)
   Genes: (C5DS15_ZYGRC and ZYRO0B03322g) or (C5DS15_ZYGRC and C5DQQ9_ZYGRC) or (ZYRO0B03322g and C5DR16_ZYGRC)

25. anthranilate phosphoribosyltransferase, EC 2.4.2.18
   anthranilate + PRPP → diphosphate + N-(5-phospho-beta-D-ribosyl)anthranilate  (cytoplasm)
   Genes: C5DY18_ZYGRC

26. phosphoribosylanthranilate isomerase, EC 5.3.1.24
   N-(5-phospho-beta-D-ribosyl)anthranilate → 1-(2-carboxyphenylamino)-1-deoxy-D-ribulose 5-phosphate  (cytoplasm)
   Genes: C5DPN7_ZYGRC

27. indole-3-glycerol-phosphate synthase, EC 4.1.1.48, 4.1.3.27
   1-(2-carboxyphenylamino)-1-deoxy-D-ribulose 5-phosphate + H+ → 1-C-(indol-3-yl)glycerol 3-phosphate + CO2 + H2O  (cytoplasm)
   Genes: C5DZ89_ZYGRC

28. tryptophan synthase (indoleglycerol phosphate) (No1)
   1-C-(indol-3-yl)glycerol 3-phosphate + L-serine + 0.012456 prot_C5E048 → glyceraldehyde 3-phosphate + H2O + L-tryptophan  (cytoplasm)
   Genes: C5E048_ZYGRC

29. transketolase 1 (reversible), EC 2.2.1.1
   glyceraldehyde 3-phosphate + sedoheptulose 7-phosphate → D-xylulose 5-phosphate + ribose-5-phosphate  (cytoplasm)
   Genes: ZYRO0C16632g

30. transketolase 1, EC 2.2.1.1
   D-xylulose 5-phosphate + ribose-5-phosphate → glyceraldehyde 3-phosphate + sedoheptulose 7-phosphate  (cytoplasm)
   Genes: ZYRO0C16632g

31. transketolase 2 (reversible), EC 2.2.1.1
   D-fructose 6-phosphate + glyceraldehyde 3-phosphate → D-erythrose 4-phosphate + D-xylulose 5-phosphate  (cytoplasm)
   Genes: ZYRO0C16632g

32. transketolase 2, EC 2.2.1.1
   D-erythrose 4-phosphate + D-xylulose 5-phosphate → D-fructose 6-phosphate + glyceraldehyde 3-phosphate  (cytoplasm)
   Genes: ZYRO0C16632g

33. phosphofructokinase (arm)
   ATP + D-fructose 6-phosphate → pmet_r_0886  (cytoplasm)
   Genes: C5DRF9_ZYGRC or C5DVS9_ZYGRC

34. phosphofructokinase (No1)
   pmet_r_0886 + 7.7809e-07 prot_C5DRF9 → ADP + D-fructose 1,6-bisphosphate + H+  (cytoplasm)
   Genes: C5DRF9_ZYGRC

35. fructose-bisphosphatase, EC 3.1.3.11
   D-fructose 1,6-bisphosphate + H2O → D-fructose 6-phosphate + phosphate  (cytoplasm)
   Genes: C5DRC2_ZYGRC

36. glucose-6-phosphate isomerase (reversible) (No1)
   D-fructose 6-phosphate + 4.2735e-07 prot_C5DP01 → D-glucose 6-phosphate  (cytoplasm)
   Genes: C5DP01_ZYGRC

37. phosphoglucomutase, EC 5.4.2.2
   D-glucose 6-phosphate → D-glucose 1-phosphate  (cytoplasm)
   Genes: C5DZ94_ZYGRC

38. phosphoglucomutase (reversible), EC 5.4.2.2
   D-glucose 1-phosphate → D-glucose 6-phosphate  (cytoplasm)
   Genes: C5DZ94_ZYGRC

39. glucose-6-phosphate isomerase (No1)
   D-glucose 6-phosphate + 2.7778e-07 prot_C5DP01 → D-fructose 6-phosphate  (cytoplasm)
   Genes: C5DP01_ZYGRC

40. mannose-6-phosphate isomerase (reversible) (No1)
   D-fructose 6-phosphate + 1.9701e-06 prot_C5DVU6 → D-mannose 6-phosphate  (cytoplasm)
   Genes: C5DVU6_ZYGRC

41. mannose-6-phosphate isomerase (No1)
   D-mannose 6-phosphate + 1.3889e-05 prot_C5DVU6 → D-fructose 6-phosphate  (cytoplasm)
   Genes: C5DVU6_ZYGRC

42. transaldolase (reversible) (No1)
   D-erythrose 4-phosphate + D-fructose 6-phosphate + 1.213e-05 prot_C5DNZ5 → glyceraldehyde 3-phosphate + sedoheptulose 7-phosphate  (cytoplasm)
   Genes: ZYRO0A12914g

43. glyceraldehyde-3-phosphate dehydrogenase (No1)
   glyceraldehyde 3-phosphate + NAD + phosphate + 9.5785e-06 prot_C5E0E4 → 1,3-bisphospho-D-glycerate + H+ + NADH  (cytoplasm)
   Genes: C5E0E4_ZYGRC

44. diphosphoglyceromutase (No1)
   1,3-bisphospho-D-glycerate + 5.2411e-07 prot_C5DTS1 → 2,3-bisphospho-D-glyceric acid + H+  (cytoplasm)
   Genes: C5DTS1_ZYGRC

45. diphosphoglyceromutase (reversible) (No1)
   2,3-bisphospho-D-glyceric acid + H+ + 5.2411e-07 prot_C5DTS1 → 1,3-bisphospho-D-glycerate  (cytoplasm)
   Genes: C5DTS1_ZYGRC

46. phosphoglycerate kinase (No1)
   1,3-bisphospho-D-glycerate + ADP + 2.8842e-07 prot_C5E496 → 3-phosphonato-D-glycerate(3-) + ATP  (cytoplasm)
   Genes: C5E496_ZYGRC

47. phosphoglycerate mutase (arm)
   3-phosphonato-D-glycerate(3-) → pmet_r_0893  (cytoplasm)
   Genes: ZYRO0A05896g or C5DTS1_ZYGRC

48. phosphoglycerate mutase (No1)
   pmet_r_0893 + 5.2411e-07 prot_C5DPT2 → 2-phospho-D-glyceric acid  (cytoplasm)
   Genes: ZYRO0A05896g

49. enolase, EC 4.2.1.11
   2-phospho-D-glyceric acid → H2O + phosphoenolpyruvate  (cytoplasm)
   Genes: C5DTW4_ZYGRC

50. enolase (reversible), EC 4.2.1.11
   H2O + phosphoenolpyruvate → 2-phospho-D-glyceric acid  (cytoplasm)
   Genes: C5DTW4_ZYGRC

51. phosphoglycerate mutase (reversible) (arm)
   2-phospho-D-glyceric acid → pmet_r_0893_REV  (cytoplasm)
   Genes: ZYRO0A05896g or C5DTS1_ZYGRC

52. phosphoglycerate mutase (reversible) (No1)
   5.2411e-07 prot_C5DPT2 + pmet_r_0893_REV → 3-phosphonato-D-glycerate(3-)  (cytoplasm)
   Genes: ZYRO0A05896g

53. phosphoglycerate kinase (reversible) (No1)
   3-phosphonato-D-glycerate(3-) + ATP + 7.8468e-07 prot_C5E496 → 1,3-bisphospho-D-glycerate + ADP  (cytoplasm)
   Genes: C5E496_ZYGRC

54. glyceraldehyde-3-phosphate dehydrogenase (reversible) (No1)
   1,3-bisphospho-D-glycerate + H+ + NADH + 3.7742e-06 prot_C5E0E4 → glyceraldehyde 3-phosphate + NAD + phosphate  (cytoplasm)
   Genes: C5E0E4_ZYGRC

55. transaldolase (No1)
   glyceraldehyde 3-phosphate + sedoheptulose 7-phosphate + 1.213e-05 prot_C5DNZ5 → D-erythrose 4-phosphate + D-fructose 6-phosphate  (cytoplasm)
   Genes: ZYRO0A12914g

56. 3-deoxy-D-arabino-heptulosonate 7-phosphate synthetase (No1)
   D-erythrose 4-phosphate + H2O + phosphoenolpyruvate + 2.3742e-05 prot_C5DX11 → 7-phospho-2-dehydro-3-deoxy-D-arabino-heptonic acid + phosphate  (cytoplasm)
   Genes: C5DX11_ZYGRC

57. 3-dehydroquinate synthase (No1)
   7-phospho-2-dehydro-3-deoxy-D-arabino-heptonic acid + 2.2222e-06 prot_C5DVG6 → 3-dehydroquinate + phosphate  (cytoplasm)
   Genes: ARO1

58. 3-dehydroquinate dehydratase (No1)
   3-dehydroquinate + 2.2222e-06 prot_C5DVG6 → 3-dehydroshikimate + H2O  (cytoplasm)
   Genes: ARO1

59. shikimate dehydrogenase (No1)
   3-dehydroshikimate + H+ + NADPH + 2.898e-06 prot_C5DVG6 → NADP(+) + shikimate  (cytoplasm)
   Genes: ARO1

60. isocitrate dehydrogenase (NADP) (arm)
   isocitrate + NADP(+) → pmet_r_0659  (cytoplasm)
   Genes: ZYRO0E05016g or C5DRZ2_ZYGRC

61. isocitrate dehydrogenase (NADP) (No1)
   pmet_r_0659 + 4.7646e-06 prot_C5E4D4 → 2-oxoglutarate + CO2 + NADPH  (cytoplasm)
   Genes: ZYRO0E05016g

62. glutamate synthase (NADH2), EC 1.4.1.14
   2-oxoglutarate + H+ + L-glutamine + NADH → 2 L-glutamate + NAD  (cytoplasm)
   Genes: C5DQS4_ZYGRC

63. 2-aminoadipate transaminase, EC 2.6.1.39, 2.6.1.57, 2.6.1.7
   2-oxoadipic acid + L-glutamate → 2-oxoglutarate + L-2-aminoadipate  (cytoplasm)
   Genes: ZYRO0B11088g or C5DT73_ZYGRC or C5E1F8_ZYGRC

64. phenylalanine transaminase, EC 2.6.1.39, 2.6.1.57
   2-oxoglutarate + L-phenylalanine → keto-phenylpyruvate + L-glutamate  (cytoplasm)
   Genes: C5DT73_ZYGRC

65. tryptophan transaminase, EC 2.6.1.57, 2.6.1.7
   keto-phenylpyruvate + L-tryptophan → indole-3-pyruvate + L-phenylalanine  (cytoplasm)
   Genes: C5DZL2_ZYGRC

66. indole-3-pyruvate decarboxylase, EC 4.1.1.-, 4.1.1.1, 4.1.1.43, 4.1.1.74
   H+ + indole-3-pyruvate → CO2 + indol-3-ylacetaldehyde  (cytoplasm)
   Genes: C5DQ40_ZYGRC or C5DX22_ZYGRC

67. aldehyde dehydrogenase (tryptophol, NAD) (arm)
   H+ + indol-3-ylacetaldehyde + NADH → pmet_r_0186  (cytoplasm)
   Genes: ZYRO0C12562g or ZYRO0G03410g or ZYRO0C12562g or C5DYB4_ZYGRC

68. aldehyde dehydrogenase (tryptophol, NAD) (No1)
   8.0515e-06 prot_C5DTZ6 + pmet_r_0186 → NAD + tryptophol  (cytoplasm)
   Genes: ZYRO0C12562g

69. aldehyde dehydrogenase (tryptophol, NAD) (No2)
   8.0515e-06 prot_C5DZD3 + pmet_r_0186 → NAD + tryptophol  (cytoplasm)
   Genes: ZYRO0G03410g

70. aldehyde dehydrogenase (tryptophol, NAD) (No3)
   8.0515e-06 prot_C5DYB4 + pmet_r_0186 → NAD + tryptophol  (cytoplasm)
   Genes: ZYRO0C12562g

71. phenylalanine transaminase, EC 2.6.1.57, 2.6.1.7
   L-phenylalanine + pyruvate → keto-phenylpyruvate + L-alanine  (cytoplasm)
   Genes: C5DZL2_ZYGRC

72. phenylalanine transaminase (reversible), EC 2.6.1.39, 2.6.1.57
   keto-phenylpyruvate + L-glutamate → 2-oxoglutarate + L-phenylalanine  (cytoplasm)
   Genes: C5DT73_ZYGRC

73. tryptophan transaminase, EC 2.6.1.39, 2.6.1.57
   2-oxoglutarate + L-tryptophan → indole-3-pyruvate + L-glutamate  (cytoplasm)
   Genes: C5DT73_ZYGRC

74. glutamyl-tRNA synthetase, EC 6.1.1.17
   ATP + L-glutamate + tRNA(Glu) → AMP + diphosphate + Glu-tRNA(Glu)  (cytoplasm)
   Genes: C5E4X8_ZYGRC

75. histidinol-phosphate transaminase, EC 2.6.1.9
   3-(imidazol-4-yl)-2-oxopropyl dihydrogen phosphate + L-glutamate → 2-oxoglutarate + L-histidinol phosphate  (cytoplasm)
   Genes: C5DPA3_ZYGRC

76. 2-aminoadipate transaminase (reversible), EC 2.6.1.39, 2.6.1.57, 2.6.1.7
   2-oxoglutarate + L-2-aminoadipate → 2-oxoadipic acid + L-glutamate  (cytoplasm)
   Genes: ZYRO0B11088g or C5DT73_ZYGRC or C5E1F8_ZYGRC

77. saccharopine dehydrogenase (NADP, L-glutamate forming), EC 1.5.1.10
   H+ + L-allysine + L-glutamate + NADPH → H2O + L-saccharopine + NADP(+)  (cytoplasm)
   Genes: C5DWU2_ZYGRC

78. saccharopine dehydrogenase (NAD, L-lysine forming) (No1)
   H2O + L-saccharopine + NAD + 1.4775e-05 prot_C5DUQ8 → 2-oxoglutarate + H+ + L-lysine + NADH  (cytoplasm)
   Genes: C5DUQ8_ZYGRC

79. tyrosine transaminase (reversible), EC 2.6.1.39, 2.6.1.57
   2-oxoglutarate + L-tyrosine → 3-(4-hydroxyphenyl)pyruvate + L-glutamate  (cytoplasm)
   Genes: C5DT73_ZYGRC

80. tyrosine transaminase, EC 2.6.1.39, 2.6.1.57
   3-(4-hydroxyphenyl)pyruvate + L-glutamate → 2-oxoglutarate + L-tyrosine  (cytoplasm)
   Genes: C5DT73_ZYGRC

81. aspartate transaminase (arm)
   2-oxoglutarate + L-aspartate → pmet_r_0216  (cytoplasm)
   Genes: C5DRL3_ZYGRC or C5DZC7_ZYGRC

82. aspartate transaminase (No1)
   pmet_r_0216 + 8.6266e-07 prot_C5DRL3 → L-glutamate + oxaloacetate  (cytoplasm)
   Genes: C5DRL3_ZYGRC

83. glutamate decarboxylase (No1)
   H+ + L-glutamate + 3.6075e-05 prot_C5DYG4 → CO2 + gamma-aminobutyrate  (cytoplasm)
   Genes: C5DYG4_ZYGRC

84. aspartate transaminase (reversible) (arm)
   L-glutamate + oxaloacetate → pmet_r_0216_REV  (cytoplasm)
   Genes: C5DRL3_ZYGRC or C5DZC7_ZYGRC

85. aspartate transaminase (reversible) (No1)
   4.8393e-07 prot_C5DRL3 + pmet_r_0216_REV → 2-oxoglutarate + L-aspartate  (cytoplasm)
   Genes: C5DRL3_ZYGRC

86. isoleucine transaminase (No1)
   2-oxoglutarate + L-isoleucine + 2.584e-07 prot_C5E1Q1 → (S)-3-methyl-2-oxopentanoate + L-glutamate  (cytoplasm)
   Genes: C5E1Q1_ZYGRC

87. 3-methyl-2-oxopentanoate decarboxylase, EC 4.1.1.-, 4.1.1.1, 4.1.1.43, 4.1.1.74
   (S)-3-methyl-2-oxopentanoate + H+ → 2-methylbutanal + CO2  (cytoplasm)
   Genes: C5DQ40_ZYGRC or C5DX22_ZYGRC

88. aldehyde dehydrogenase (2-methylbutanol, NADP), EC 1.1.1.-, 1.1.1.2
   2-methylbutanal + H+ + NADPH → 2-methylbutanol + NADP(+)  (cytoplasm)
   Genes: ZYRO0G10318g or ZYRO0F10032g

89. prephenate dehydrogenase (NADP) (No1)
   NADP(+) + prephenate + 1.0562e-05 prot_C5DQC5 → 3-(4-hydroxyphenyl)pyruvate + CO2 + NADPH  (cytoplasm)
   Genes: C5DQC5_ZYGRC

90. tyrosine transaminase, EC 2.6.1.57, 2.6.1.7
   3-(4-hydroxyphenyl)pyruvate + L-alanine → L-tyrosine + pyruvate  (cytoplasm)
   Genes: C5DZL2_ZYGRC

91. tyrosine transaminase (reversible), EC 2.6.1.57, 2.6.1.7
   L-tyrosine + pyruvate → 3-(4-hydroxyphenyl)pyruvate + L-alanine  (cytoplasm)
   Genes: C5DZL2_ZYGRC

92. alanine glyoxylate aminotransferase, EC 2.6.1.44
   glyoxylate + L-alanine → L-glycine + pyruvate  (cytoplasm)
   Genes: C5DX89_ZYGRC

93. phosphoribosylglycinamidine synthetase, EC 6.3.3.1, 6.3.4.13
   5-phosphoribosylamine + ATP + L-glycine → 5-phospho-ribosyl-glycineamide + ADP + H+ + phosphate  (cytoplasm)
   Genes: C5E4W6_ZYGRC

94. glycinamide ribotide transformylase, EC 2.1.2.2
   10-formyl-THF + 5-phospho-ribosyl-glycineamide → 5'-phosphoribosyl-N-formylglycineamide + H+ + THF  (cytoplasm)
   Genes: C5DW56_ZYGRC

95. 5'-phosphoribosylformyl glycinamidine synthetase, EC 6.3.5.3
   5'-phosphoribosyl-N-formylglycineamide + ATP + H2O + L-glutamine → 5'-phosphoribosyl-N-formylglycineamidine + ADP + H+ + L-glutamate + phosphate  (cytoplasm)
   Genes: C5DRE1_ZYGRC

96. phopshoribosylaminoimidazole synthetase, EC 6.3.3.1, 6.3.4.13
   5'-phosphoribosyl-N-formylglycineamidine + ATP → 5'-phosphoribosyl-5-aminoimidazole + ADP + 2 H+ + phosphate  (cytoplasm)
   Genes: C5E4W6_ZYGRC

97. phosphoribosylaminoimidazole-carboxylase, EC 4.1.1.21
   5'-phosphoribosyl-5-aminoimidazole + ATP + CO2 + H2O → ADP + H+ + phosphate + phosphoribosyl-carboxy-aminoimidazole  (cytoplasm)
   Genes: C5DZH3_ZYGRC

98. phosphoribosyl amino imidazolesuccinocarbozamide synthetase, EC 6.3.2.6
   ATP + L-aspartate + phosphoribosyl-carboxy-aminoimidazole → 5'-phosphoribosyl-4-(N-succinocarboxamide)-5-aminoimidazole + ADP + H+ + phosphate  (cytoplasm)
   Genes: C5DPQ1_ZYGRC

99. adenylosuccinate lyase (AICAR) (No1)
   5'-phosphoribosyl-4-(N-succinocarboxamide)-5-aminoimidazole + 0.00015964 prot_C5DRF1 → AICAR + fumarate  (cytoplasm)
   Genes: C5DRF1_ZYGRC

100. phosphoribosylaminoimidazolecarboxamide formyltransferase, EC 2.1.2.3, 3.5.4.10
   10-formyl-THF + AICAR → phosphoribosyl-formamido-carboxamide + THF  (cytoplasm)
   Genes: C5DQ70_ZYGRC

101. inosine monophosphate cyclohydrolase, EC 2.1.2.3, 3.5.4.10
   phosphoribosyl-formamido-carboxamide → H2O + IMP  (cytoplasm)
   Genes: C5DQ70_ZYGRC

102. inosine monophosphate cyclohydrolase (reversible), EC 2.1.2.3, 3.5.4.10
   H2O + IMP → phosphoribosyl-formamido-carboxamide  (cytoplasm)
   Genes: C5DQ70_ZYGRC

103. phosphoribosylaminoimidazolecarboxamide formyltransferase (reversible), EC 2.1.2.3, 3.5.4.10
   phosphoribosyl-formamido-carboxamide + THF → 10-formyl-THF + AICAR  (cytoplasm)
   Genes: C5DQ70_ZYGRC

104. IMP dehydrogenase (No1)
   H2O + IMP + NAD + 0.0092593 prot_C5DS52 → H+ + NADH + xanthosine-5-phosphate  (cytoplasm)
   Genes: C5DS52_ZYGRC

105. glycine hydroxymethyltransferase (arm)
   L-serine + THF → pmet_r_0502  (cytoplasm)
   Genes: C5DRK3_ZYGRC or C5DX90_ZYGRC

106. glycine hydroxymethyltransferase (No1)
   pmet_r_0502 + 1.8519e-05 prot_C5DRK3 → 5,10-methylenetetrahydrofolate + H2O + L-glycine  (cytoplasm)
   Genes: C5DRK3_ZYGRC

107. glycine hydroxymethyltransferase (reversible) (arm)
   5,10-methylenetetrahydrofolate + H2O + L-glycine → pmet_r_0502_REV  (cytoplasm)
   Genes: C5DRK3_ZYGRC or C5DX90_ZYGRC

108. glycine hydroxymethyltransferase (reversible) (No1)
   1.7581e-05 prot_C5DRK3 + pmet_r_0502_REV → L-serine + THF  (cytoplasm)
   Genes: C5DRK3_ZYGRC

109. L-serine deaminase, EC 4.3.1.17, 4.3.1.19
   L-serine → ammonium + pyruvate  (cytoplasm)
   Genes: C5DZ64_ZYGRC or ZYRO0F15774g

110. pyruvate decarboxylase, EC 4.1.1.-, 4.1.1.1, 4.1.1.43, 4.1.1.74
   H+ + pyruvate → acetaldehyde + CO2  (cytoplasm)
   Genes: C5DQ40_ZYGRC or C5DX22_ZYGRC

111. acetaldehyde condensation, EC 4.1.1.-, 4.1.1.1, 4.1.1.43, 4.1.1.74
   2 acetaldehyde → (R)-acetoin  (cytoplasm)
   Genes: C5DQ40_ZYGRC or C5DX22_ZYGRC

112. pyruvate decarboxylase (acetoin-forming), EC 4.1.1.-, 4.1.1.1, 4.1.1.43, 4.1.1.74
   acetaldehyde + H+ + pyruvate → (R)-acetoin + CO2  (cytoplasm)
   Genes: C5DQ40_ZYGRC or C5DX22_ZYGRC

113. alcohol dehydrogenase, (acetaldehyde to ethanol), EC 1.1.1.1
   acetaldehyde + H+ + NADH → ethanol + NAD  (cytoplasm)
   Genes: ZYRO0C12562g or ZYRO0G03410g or ZYRO0C12562g

114. alcohol dehydrogenase (ethanol to acetaldehyde), EC 1.1.1.1
   ethanol + NAD → acetaldehyde + H+ + NADH  (cytoplasm)
   Genes: ZYRO0C12562g or ZYRO0G03410g or ZYRO0C12562g

115. acetaldehyde dehydrogenase, EC 1.2.1.3
   acetaldehyde + H2O + NAD → acetate + H+ + NADH  (cytoplasm)
   Genes: ZYRO0A07216g or C5DSI8_ZYGRC or C5DTH7_ZYGRC or C5DPZ0_ZYGRC

116. glycine hydroxymethyltransferase (reversible) (No2)
   1.7581e-05 prot_C5DX90 + pmet_r_0502_REV → L-serine + THF  (cytoplasm)
   Genes: C5DX90_ZYGRC

117. glycine hydroxymethyltransferase (No2)
   pmet_r_0502 + 1.8519e-05 prot_C5DX90 → 5,10-methylenetetrahydrofolate + H2O + L-glycine  (cytoplasm)
   Genes: C5DX90_ZYGRC

118. fumarase, cytoplasmic, EC 4.2.1.2
   fumarate + H2O → (S)-malate  (cytoplasm)
   Genes: C5DTE8_ZYGRC

119. fumarase, cytoplasmic (reversible), EC 4.2.1.2
   (S)-malate → fumarate + H2O  (cytoplasm)
   Genes: C5DTE8_ZYGRC

120. argininosuccinate lyase (reversible), EC 4.3.2.1
   fumarate + L-arginine → (N(omega)-L-arginino)succinic acid  (cytoplasm)
   Genes: C5E1R5_ZYGRC

121. argininosuccinate lyase, EC 4.3.2.1
   (N(omega)-L-arginino)succinic acid → fumarate + L-arginine  (cytoplasm)
   Genes: C5E1R5_ZYGRC

122. adenylosuccinate lyase (reversible) (No1)
   AMP + fumarate + 0.00015964 prot_C5DRF1 → adenylo-succinate  (cytoplasm)
   Genes: C5DRF1_ZYGRC

123. adenylosuccinate lyase (No1)
   adenylo-succinate + 0.00015964 prot_C5DRF1 → AMP + fumarate  (cytoplasm)
   Genes: C5DRF1_ZYGRC

124. arginase (No1)
   H2O + L-arginine + 5.1728e-07 prot_C5DY65 → ornithine + urea  (cytoplasm)
   Genes: C5DY65_ZYGRC

125. ornithine carbamoyltransferase, EC 2.1.3.3
   carbamoyl phosphate + ornithine → H+ + L-citrulline + phosphate  (cytoplasm)
   Genes: C5E0S0_ZYGRC

126. argininosuccinate synthase, EC 6.3.4.5
   ATP + L-aspartate + L-citrulline → (N(omega)-L-arginino)succinic acid + AMP + diphosphate + H+  (cytoplasm)
   Genes: C5DPR0_ZYGRC

127. argininosuccinate synthase (reversible), EC 6.3.4.5
   (N(omega)-L-arginino)succinic acid + AMP + diphosphate + H+ → ATP + L-aspartate + L-citrulline  (cytoplasm)
   Genes: C5DPR0_ZYGRC

128. asparagine synthase (glutamine-hydrolysing), EC 6.3.5.4
   ATP + H2O + L-aspartate + L-glutamine → AMP + diphosphate + H+ + L-asparagine + L-glutamate  (cytoplasm)
   Genes: C5DQZ1_ZYGRC

129. L-asparaginase, EC 3.5.1.1
   H2O + L-asparagine → ammonium + L-aspartate  (cytoplasm)
   Genes: C5DW00_ZYGRC

130. aspartate kinase (No1)
   ATP + L-aspartate + 1.2237e-06 prot_C5DWQ0 → 4-phospho-L-aspartate + ADP  (cytoplasm)
   Genes: C5DWQ0_ZYGRC

131. aspartate-semialdehyde dehydrogenase, EC 1.2.1.11
   4-phospho-L-aspartate + H+ + NADPH → L-aspartate 4-semialdehyde + NADP(+) + phosphate  (cytoplasm)
   Genes: C5DYK4_ZYGRC

132. homoserine dehydrogenase (NADH), EC 1.1.1.3
   H+ + L-aspartate 4-semialdehyde + NADH → L-homoserine + NAD  (cytoplasm)
   Genes: C5DRI8_ZYGRC

133. homoserine kinase, EC 2.7.1.39
   ATP + L-homoserine → ADP + H+ + O-phospho-L-homoserine  (cytoplasm)
   Genes: C5E0V9_ZYGRC

134. threonine synthase, EC 4.2.3.1
   H2O + O-phospho-L-homoserine → L-threonine + phosphate  (cytoplasm)
   Genes: C5DVQ5_ZYGRC

135. L-threonine deaminase, EC 4.3.1.17, 4.3.1.19
   L-threonine → 2-oxobutanoate + ammonium  (cytoplasm)
   Genes: C5DZ64_ZYGRC or ZYRO0F15774g

136. threonine aldolase, EC 4.1.2.48
   L-threonine → acetaldehyde + L-glycine  (cytoplasm)
   Genes: C5DXJ1_ZYGRC

137. homoserine dehydrogenase (NADP), EC 1.1.1.3
   H+ + L-aspartate 4-semialdehyde + NADPH → L-homoserine + NADP(+)  (cytoplasm)
   Genes: C5DRI8_ZYGRC

138. isoleucine transaminase (reversible) (No1)
   (S)-3-methyl-2-oxopentanoate + L-glutamate + 2.584e-07 prot_C5E1Q1 → 2-oxoglutarate + L-isoleucine  (cytoplasm)
   Genes: C5E1Q1_ZYGRC

139. L-erythro-4-hydroxyglutamate:2-oxoglutarate aminotransferase (No1)
   2-oxoglutarate + erythro-4-hydroxy-L-glutamic acid + 8.6266e-07 prot_C5DRL3 → 4-hydroxy-2-oxoglutarate + L-glutamate  (cytoplasm)
   Genes: C5DRL3_ZYGRC

140. leucine transaminase (reversible) (No1)
   4-methyl-2-oxopentanoate + L-glutamate + 2.584e-07 prot_C5E1Q1 → 2-oxoglutarate + L-leucine  (cytoplasm)
   Genes: C5E1Q1_ZYGRC

141. leucine transaminase (No1)
   2-oxoglutarate + L-leucine + 3.0933e-07 prot_C5E1Q1 → 4-methyl-2-oxopentanoate + L-glutamate  (cytoplasm)
   Genes: C5E1Q1_ZYGRC

142. valine transaminase (reversible) (No1)
   3-methyl-2-oxobutanoate + L-glutamate + 2.584e-07 prot_C5E1Q1 → 2-oxoglutarate + L-valine  (cytoplasm)
   Genes: C5E1Q1_ZYGRC

143. ornithine transaminase (No1)
   2-oxoglutarate + ornithine + 1.4065e-07 prot_C5DS58 → L-glutamate + L-glutamic 5-semialdehyde  (cytoplasm)
   Genes: C5DS58_ZYGRC

144. valine transaminase (No1)
   2-oxoglutarate + L-valine + 2.2474e-07 prot_C5E1Q1 → 3-methyl-2-oxobutanoate + L-glutamate  (cytoplasm)
   Genes: C5E1Q1_ZYGRC

145. 3-methyl-2-oxobutanoate decarboxylase, EC 4.1.1.-, 4.1.1.1, 4.1.1.43, 4.1.1.74
   3-methyl-2-oxobutanoate + H+ → CO2 + isobutyraldehyde  (cytoplasm)
   Genes: C5DQ40_ZYGRC or C5DX22_ZYGRC

146. aldehyde dehydrogenase (isobutyl alcohol, NADP), EC 1.1.1.2
   H+ + isobutyraldehyde + NADPH → isobutanol + NADP(+)  (cytoplasm)
   Genes: ZYRO0G10318g

147. aldehyde dehydrogenase (isobutyl alcohol, NAD) (arm)
   H+ + isobutyraldehyde + NADH → pmet_r_0182  (cytoplasm)
   Genes: ZYRO0C12562g or ZYRO0G03410g or ZYRO0C12562g or C5DYB4_ZYGRC

148. aldehyde dehydrogenase (isobutyl alcohol, NAD) (No1)
   8.0515e-06 prot_C5DTZ6 + pmet_r_0182 → isobutanol + NAD  (cytoplasm)
   Genes: ZYRO0C12562g

149. aldehyde dehydrogenase (isobutyl alcohol, NAD) (No2)
   8.0515e-06 prot_C5DZD3 + pmet_r_0182 → isobutanol + NAD  (cytoplasm)
   Genes: ZYRO0G03410g

150. aldehyde dehydrogenase (isobutyl alcohol, NAD) (No3)
   8.0515e-06 prot_C5DYB4 + pmet_r_0182 → isobutanol + NAD  (cytoplasm)
   Genes: ZYRO0C12562g

151. ornithine decarboxylase, EC 4.1.1.17
   H+ + ornithine → CO2 + putrescine  (cytoplasm)
   Genes: C5DS19_ZYGRC

152. malate dehydrogenase, cytoplasmic (No1)
   (S)-malate + NAD + 1.5432e-05 prot_C5DSS7 → H+ + NADH + oxaloacetate  (cytoplasm)
   Genes: C5DSS7_ZYGRC

153. phosphoenolpyruvate carboxykinase, EC 4.1.1.49
   ATP + oxaloacetate → ADP + CO2 + phosphoenolpyruvate  (cytoplasm)
   Genes: C5DSF5_ZYGRC

154. 3-phosphoshikimate 1-carboxyvinyltransferase (No1)
   3-phosphoshikimic acid + phosphoenolpyruvate + 8.2672e-06 prot_C5DVG6 → 5-O-(1-carboxyvinyl)-3-phosphoshikimic acid + phosphate  (cytoplasm)
   Genes: ARO1

155. chorismate synthase (No1)
   5-O-(1-carboxyvinyl)-3-phosphoshikimic acid + 0.00031928 prot_C5DPE2 → chorismate + phosphate  (cytoplasm)
   Genes: C5DPE2_ZYGRC

156. anthranilate synthase, EC 4.1.3.27
   chorismate + L-glutamine → anthranilate + H+ + L-glutamate + pyruvate  (cytoplasm)
   Genes: C5DQU0_ZYGRC and C5DZ89_ZYGRC

157. chorismate mutase (No1)
   chorismate + 7.6947e-07 prot_C5DUE5 → prephenate  (cytoplasm)
   Genes: C5DUE5_ZYGRC

158. prephenate dehydratase, EC 4.2.1.51
   H+ + prephenate → CO2 + H2O + keto-phenylpyruvate  (cytoplasm)
   Genes: C5DSU3_ZYGRC

159. phenylalanine transaminase (reversible), EC 2.6.1.57, 2.6.1.7
   keto-phenylpyruvate + L-alanine → L-phenylalanine + pyruvate  (cytoplasm)
   Genes: C5DZL2_ZYGRC

160. pyruvate kinase (No1)
   ADP + H+ + phosphoenolpyruvate + 1.1973e-06 prot_C5DV84 → ATP + pyruvate  (cytoplasm)
   Genes: C5DV84_ZYGRC

161. malate dehydrogenase, cytoplasmic (reversible) (No1)
   H+ + NADH + oxaloacetate + 6.101e-08 prot_C5DSS7 → (S)-malate + NAD  (cytoplasm)
   Genes: C5DSS7_ZYGRC

162. aldehyde dehydrogenase (2-methylbutanol, NAD) (arm)
   2-methylbutanal + H+ + NADH → pmet_r_0166  (cytoplasm)
   Genes: ZYRO0C12562g or ZYRO0G03410g or ZYRO0C12562g or C5DYB4_ZYGRC

163. aldehyde dehydrogenase (2-methylbutanol, NAD) (No1)
   pmet_r_0166 + 8.0515e-06 prot_C5DTZ6 → 2-methylbutanol + NAD  (cytoplasm)
   Genes: ZYRO0C12562g

164. aldehyde dehydrogenase (2-methylbutanol, NAD) (No2)
   pmet_r_0166 + 8.0515e-06 prot_C5DZD3 → 2-methylbutanol + NAD  (cytoplasm)
   Genes: ZYRO0G03410g

165. aldehyde dehydrogenase (2-methylbutanol, NAD) (No3)
   pmet_r_0166 + 8.0515e-06 prot_C5DYB4 → 2-methylbutanol + NAD  (cytoplasm)
   Genes: ZYRO0C12562g

166. aspartate transaminase (reversible) (No2)
   4.8393e-07 prot_C5DZC7 + pmet_r_0216_REV → 2-oxoglutarate + L-aspartate  (cytoplasm)
   Genes: C5DZC7_ZYGRC

167. aspartate transaminase (No2)
   pmet_r_0216 + 8.6266e-07 prot_C5DZC7 → L-glutamate + oxaloacetate  (cytoplasm)
   Genes: C5DZC7_ZYGRC

168. histidinol-phosphatase (No1)
   H2O + L-histidinol phosphate + 6.6138e-07 prot_C5E1R2 → L-histidinol + phosphate  (cytoplasm)
   Genes: C5E1R2_ZYGRC

169. histidinol dehydrogenase, EC 1.1.1.23, 3.5.4.19, 3.6.1.31
   H2O + L-histidinol + 2 NAD → 3 H+ + L-histidine + 2 NADH  (cytoplasm)
   Genes: C5DZ22_ZYGRC

170. L-aminoadipate-semialdehyde dehydrogenase (NADPH), EC 1.2.1.31, 1.2.1.95, 2.7.8.7
   ATP + H+ + L-2-aminoadipate + NADPH → AMP + diphosphate + L-allysine + NADP(+)  (cytoplasm)
   Genes: C5DUG5_ZYGRC and C5DPD8_ZYGRC

171. isocitrate dehydrogenase (NADP) (No2)
   pmet_r_0659 + 4.7646e-06 prot_C5DRZ2 → 2-oxoglutarate + CO2 + NADPH  (cytoplasm)
   Genes: C5DRZ2_ZYGRC

172. shikimate kinase (No1)
   ATP + shikimate + 0.00018519 prot_C5DVG6 → 3-phosphoshikimic acid + ADP + H+  (cytoplasm)
   Genes: ARO1

173. sedoheptulose 1,7-bisphosphate D-glyceraldehyde-3-phosphate-lyase (reversible) (No1)
   D-erythrose 4-phosphate + dihydroxyacetone phosphate + 0.13889 prot_C5E4J1 → sedoheptulose 1,7-bisphosphate  (cytoplasm)
   Genes: C5E4J1_ZYGRC

174. sedoheptulose bisphosphatase, EC 3.1.3.37
   sedoheptulose 1,7-bisphosphate → phosphate + sedoheptulose 7-phosphate  (cytoplasm)
   Genes: C5DV40_ZYGRC

175. phosphofructokinase (s7p) (arm)
   ATP + sedoheptulose 7-phosphate → pmet_r_0887  (cytoplasm)
   Genes: C5DRF9_ZYGRC or C5DVS9_ZYGRC

176. phosphofructokinase (s7p) (No1)
   7.7809e-07 prot_C5DRF9 + pmet_r_0887 → ADP + H+ + sedoheptulose 1,7-bisphosphate  (cytoplasm)
   Genes: C5DRF9_ZYGRC

177. sedoheptulose 1,7-bisphosphate D-glyceraldehyde-3-phosphate-lyase (No1)
   sedoheptulose 1,7-bisphosphate + 0.092593 prot_C5E4J1 → D-erythrose 4-phosphate + dihydroxyacetone phosphate  (cytoplasm)
   Genes: C5E4J1_ZYGRC

178. glycerol-3-phosphate dehydrogenase (NAD) (No1)
   dihydroxyacetone phosphate + H+ + NADH + 7.1225e-07 prot_C5DPR1 → glycerol 3-phosphate + NAD  (cytoplasm)
   Genes: ZYRO0A05390g

179. triose-phosphate isomerase (No1)
   dihydroxyacetone phosphate + 5.5556e-07 prot_C5E0G0 → glyceraldehyde 3-phosphate  (cytoplasm)
   Genes: C5E0G0_ZYGRC

180. fructose-bisphosphate aldolase (reversible) (No1)
   dihydroxyacetone phosphate + glyceraldehyde 3-phosphate + 0.13889 prot_C5E4J1 → D-fructose 1,6-bisphosphate  (cytoplasm)
   Genes: C5E4J1_ZYGRC

181. fructose-bisphosphate aldolase (No1)
   D-fructose 1,6-bisphosphate + 4.3066e-06 prot_C5E4J1 → dihydroxyacetone phosphate + glyceraldehyde 3-phosphate  (cytoplasm)
   Genes: C5E4J1_ZYGRC

182. D-fructose 1-phosphate D-glyceraldehyde-3-phosphate-lyase (reversible) (No1)
   D-glyceraldehyde + dihydroxyacetone phosphate + 0.13889 prot_C5E4J1 → D-fructose 1-phosphate  (cytoplasm)
   Genes: C5E4J1_ZYGRC

183. D-fructose 1-phosphate D-glyceraldehyde-3-phosphate-lyase (No1)
   D-fructose 1-phosphate + 4.5687e-05 prot_C5E4J1 → D-glyceraldehyde + dihydroxyacetone phosphate  (cytoplasm)
   Genes: C5E4J1_ZYGRC

184. triose-phosphate isomerase (reversible) (No1)
   glyceraldehyde 3-phosphate + 1.6633e-08 prot_C5E0G0 → dihydroxyacetone phosphate  (cytoplasm)
   Genes: C5E0G0_ZYGRC

185. phosphofructokinase (s7p) (No2)
   7.7809e-07 prot_C5DVS9 + pmet_r_0887 → ADP + H+ + sedoheptulose 1,7-bisphosphate  (cytoplasm)
   Genes: C5DVS9_ZYGRC

186. phosphoglycerate mutase (reversible) (No2)
   5.2411e-07 prot_C5DTS1 + pmet_r_0893_REV → 3-phosphonato-D-glycerate(3-)  (cytoplasm)
   Genes: C5DTS1_ZYGRC

187. phosphoglycerate mutase (No2)
   5.2411e-07 prot_C5DTS1 + pmet_r_0893 → 2-phospho-D-glyceric acid  (cytoplasm)
   Genes: C5DTS1_ZYGRC

188. phosphomannomutase (reversible) (No1)
   D-mannose 6-phosphate + 2.775e-05 prot_C5DX58 → D-mannose 1-phosphate  (cytoplasm)
   Genes: C5DX58_ZYGRC

189. mannose-1-phosphate guanylyltransferase, EC 2.7.7.13
   D-mannose 1-phosphate + GTP + H+ → diphosphate + GDP-alpha-D-mannose  (cytoplasm)
   Genes: C5DRB6_ZYGRC

190. phosphomannomutase (No1)
   D-mannose 1-phosphate + 6.3131e-05 prot_C5DX58 → D-mannose 6-phosphate  (cytoplasm)
   Genes: C5DX58_ZYGRC

191. phosphofructokinase (No2)
   pmet_r_0886 + 7.7809e-07 prot_C5DVS9 → ADP + D-fructose 1,6-bisphosphate + H+  (cytoplasm)
   Genes: C5DVS9_ZYGRC

192. ribulose 5-phosphate 3-epimerase (reversible) (No1)
   D-xylulose 5-phosphate + 2.1368e-07 prot_C5DV34 → D-ribulose 5-phosphate  (cytoplasm)
   Genes: C5DV34_ZYGRC

193. 3,4-dihydroxy-2-butanone-4-phosphate synthase (No1)
   D-ribulose 5-phosphate + 3.9683e-05 prot_C5DR87 → 2-hydroxy-3-oxobutyl phosphate + formate + H+  (cytoplasm)
   Genes: C5DR87_ZYGRC

194. ribulose 5-phosphate 3-epimerase (No1)
   D-ribulose 5-phosphate + 2.1368e-07 prot_C5DV34 → D-xylulose 5-phosphate  (cytoplasm)
   Genes: C5DV34_ZYGRC